RNA processing > organelle machinery > RNA modification > C-to-U RNA editing > PPR-type RNA editing factor activities > RNA editing factor (CRR22)
Durio zibethinus, MapMan bin assignment (PLAZA 5.0)

Identifier: 16.11.3.3.4.45
Parent bin: RNA processing > organelle machinery > RNA modification > C-to-U RNA editing > PPR-type RNA editing factor activities

Genes assigned to this bin (1):
- Duzib114G0348
